Protoheme biosynthesis in Pigmentiphaga litoralis

Class: Porphyrin-containing compound metabolism. Proteins placed by automatic annotation (unreviewed entries).

Sub-pathway: protoheme from protoporphyrin-IX
Step 1 of 1: protoporphyrin ferrochelatase (EC 4.98.1.1); coproporphyrin ferrochelatase (EC 4.99.1.9). Genes: hemH (FHW18_004997, A0A7Y9LQ77)
  heme b + 2 H(+) = protoporphyrin IX + Fe(2+) [RHEA:22584]
  Fe-coproporphyrin III + 2 H(+) = coproporphyrin III + Fe(2+) [RHEA:49572]

Not placed at a step:
Other members. Genes: FHW18_001993 (A0A7Y9ITD2)
